One subsystem of EMBL GEMs Nocardioides lianchengensis CGMCC 4 6858, a genome-scale metabolic model of Nocardioides lianchengensis CGMCC 4 6858: 7 reactions and 4 genes.
The model file names no subsystems; reactions are grouped by the subsystem or pathway that their identifiers have in BiGG, VMH, KEGG or MetaCyc, so a group may be only a fragment of its pathway.

- (R)-2,3-Dihydroxy-3-methylpentanoate -> H2O + R 2 Oxo 3 methylpentanoate in the cytosol. Dihydroxy acid dehydratase  2 3 dihydroxy 3 methylpentanoate, no gene assigned.
- H2O + L-Isoleucine + NAD+ <-> H+ + NADH + Ammonium + R 2 Oxo 3 methylpentanoate in the cytosol. Isoleucine dehydrogenase (EC 1.4.1.20, 1.4.1.9), encoded by WP_090859827.1.
- Reduced glutathione + H2O <-> Cys-Gly + L-Glutamate in the extracellular space. Gamma glutamyltransferase (EC 3.4.19, 3.4.19.13), encoded by WP_090860279.1.
- H2O + 4-Imidazolone-5-propanoate -> N-Formimidoyl-L-glutamate in the cytosol. Imidazolonepropionase (EC 3.5.2, 3.5.2.7), encoded by WP_090860607.1.
- H2O + N-Formimidoyl-L-glutamate -> L-Glutamate + Formamide in the cytosol. Formimidoylglutamase (EC 3.5.3.8), no gene assigned.
- N2-Acetyl-L-ornithine + L-Glutamate <-> N-Acetyl-L-glutamate + L Ornithine in the cytosol. Ornithine transacetylase (EC 2.3.1.35), no gene assigned.
- 2-Oxoglutarate + L Ornithine -> L-Glutamate + L-Glutamate 5-semialdehyde in the cytosol. Ornithine transaminase (EC 2.6.1.13), encoded by WP_090860374.1.

Subsystem: Amino acids and related molecules